# Lmo1
Organism: Rattus norvegicus (translated from human by orthology)
Evidence: text mining, prediction, high-throughput screens or automatic expansion of pathway diagrams; not curated as such by hand
Identifier: A0A0G2K422

Text-mined or predicted regulation:
- A6J5K8 induces transcription of Lmo1 [ExTRI; PMID 22194193]
- A6JX14 induces transcription of Lmo1 [ExTRI; PMID 22023451]
- Egr1 induces transcription of Lmo1 [ExTRI, PAZAR, DoRothEA confidence D; PMID 22355284]
- Ets2 induces transcription of Lmo1 [ExTRI; PMID 22355284]
- Gata3 induces transcription of Lmo1 [ExTRI; PMID 23302769]
- Lmo2 induces transcription of Lmo1 [ExTRI; PMID 9204936]
- Tal1 induces transcription of Lmo1 [ExTRI, PAZAR, DoRothEA confidence D; PMID 23302769]
- Transcription factors without a cited paper, each regulates transcription of Lmo1: A0A8I5ZMQ8 [ENCODE-proximal, PAZAR, ReMap, DoRothEA confidence B]; A6IHU9, Esr1, Fos, Gata2, Mitf, Zfp263 [PAZAR, DoRothEA confidence D]; Pdx1 [JASPAR, ReMap, DoRothEA confidence C]; Rad21 [ENCODE-proximal]; Tfap2c [JASPAR, PAZAR, DoRothEA confidence C]; Twist1 [ReMap, DoRothEA confidence D]